Pathway: Nitrotoluene degradation - Corynebacterium liangguodongii
KEGG pathway clia00633
Organism: Corynebacterium liangguodongii (Prokaryotes > Bacteria > Actinomycetota > Corynebacterium)
Genes are placed on KEGG's reference pathway by orthology. The organism may not use every step.
Class: Metabolism > Xenobiotics biodegradation and metabolism

[Reactions]
- Trinitrotoluene => 4-Hydroxylamino-2,6-dinitrotoluene. Trinitrotoluene + 2 NADPH + 2 H+ <=> 4-Hydroxylamino-2,6-dinitrotoluene + 2 NADP+ + H2O (R08014, EC 1.-.-.-). Catalysed by N-ethylmaleimide reductase: C3E79_02120.
- Trinitrotoluene => 4-Hydroxylamino-2,6-dinitrotoluene. Trinitrotoluene + 2 NADH + 2 H+ <=> 4-Hydroxylamino-2,6-dinitrotoluene + 2 NAD+ + H2O (R08017, EC 1.-.-.-). Catalysed by N-ethylmaleimide reductase: C3E79_02120.
- Trinitrotoluene => 2-Hydroxylamino-4,6-dinitrotoluene. Trinitrotoluene + 2 NADH + 2 H+ <=> 2-Hydroxylamino-4,6-dinitrotoluene + 2 NAD+ + H2O (R08042, EC 1.-.-.-). Catalysed by N-ethylmaleimide reductase: C3E79_02120.
